Gibberellin biosynthesis III (early C-13 hydroxylation)

Organism: Sesamum indicum
Source: Plant Reactome R-SIN-1119294; GO: gibberellin biosynthetic process (GO:0009686)

Inferred computationally, by protein orthology, from the curated rice pathway; names of forms and residue numbers follow that pathway's proteins.

Parent pathway: Hormone signaling, transport, and metabolism

Steps in order:

(1) GA53+O2+alpha-ketoglutarate->GA44+CO2+succinate
Reaction: GA53 + O2 + 2OG → GA44 + CO2 + SUCCA
Takes place in: cytosol
Catalysed by: gibberellin 20-oxidase, gibberellin 2-beta-dioxygenase activity (EC 1.14.11.13)
Where:
  GA53 = gibberellin A53
  2OG = 2-oxoglutarate(2-)
  GA44 = gibberellin A44
  SUCCA = succinate(2-)
  gibberellin 20-oxidase = any of Homologues of gibberellin 2-beta-dioxygenase 7 (LOC_OS07G01340.1), SIN_1013519
  Homologues of gibberellin 2-beta-dioxygenase 7 (LOC_OS07G01340.1) = any of SIN_1026982, GA2OX8
Leads to: step 2

(2) GA44+alpha-ketoglutarate+O2->GA19+succinate+CO2
Reaction: GA44 + O2 + 2OG → GA19 + CO2 + SUCCA
Takes place in: cytosol
Catalysed by: gibberellin 20-oxidase, gibberellin 2-beta-dioxygenase activity (EC 1.14.11.13)
Where:
  GA19 = gibberellin A19
Leads to: step 4, step 3

(3) GA19+O2+alpha-ketoglutarate->GA20+CO2+succinate
Reaction: GA19 + O2 + 2OG → GA20 + CO2 + SUCCA
Takes place in: cytosol
Where:
  GA20 = gibberellin A20

(4) GA19+O2+alpha-ketoglutarate->GA17+succinate+CO2
Reaction: GA19 + O2 + 2OG → GA17 + CO2 + SUCCA
Takes place in: cytosol
Catalysed by: gibberellin 20-oxidase, gibberellin 2-beta-dioxygenase activity (EC 1.14.11.13)
Where:
  GA17 = gibberellin A17

Participating genes (3): GA2OX8, SIN_1013519, SIN_1026982